Organism: Photobacterium damselae subsp. damselae CIP 102761. Proteins placed by automatic annotation (unreviewed entries).

Sub-pathway: IMP from 5-formamido-1-(5-phospho-D-ribosyl)imidazole-4-carboxamide
Step 1 of 1: IMP cyclohydrolase (EC 3.5.4.10); phosphoribosylaminoimidazolecarboxamide formyltransferase (EC 2.1.2.3). Genes: purH (VDA_003081, D0Z0L7)
  IMP + H2O = 5-formamido-1-(5-phospho-D-ribosyl)imidazole-4-carboxamide [RHEA:18445]
  (6R)-10-formyltetrahydrofolate + 5-amino-1-(5-phospho-beta-D-ribosyl)imidazole-4-carboxamide = 5-formamido-1-(5-phospho-D-ribosyl)imidazole-4-carboxamide + (6S)-5,6,7,8-tetrahydrofolate [RHEA:22192]

Sub-pathway: N(1)-(5-phospho-D-ribosyl)glycinamide from 5-phospho-alpha-D-ribose 1-diphosphate
Step 1 of 2: amidophosphoribosyltransferase (EC 2.4.2.14). Genes: purF (VDA_001540, D0YWU8)
  5-phospho-beta-D-ribosylamine + L-glutamate + diphosphate = 5-phospho-alpha-D-ribose 1-diphosphate + L-glutamine + H2O [RHEA:14905]
Step 2 of 2: phosphoribosylamine--glycine ligase (EC 6.3.4.13). Genes: purD (VDA_003082, D0Z0L8)
  5-phospho-beta-D-ribosylamine + glycine + ATP = N(1)-(5-phospho-beta-D-ribosyl)glycinamide + ADP + phosphate + H(+) [RHEA:17453]

Sub-pathway: N(2)-formyl-N(1)-(5-phospho-D-ribosyl)glycinamide from N(1)-(5-phospho-D-ribosyl)glycinamide (10-formyl THF route)
Step 1 of 1: phosphoribosylglycinamide formyltransferase 1 (EC 2.1.2.2). Genes: purN (VDA_001403, D0YWD3)
  N(1)-(5-phospho-beta-D-ribosyl)glycinamide + (6R)-10-formyltetrahydrofolate = N(2)-formyl-N(1)-(5-phospho-beta-D-ribosyl)glycinamide + (6S)-5,6,7,8-tetrahydrofolate + H(+) [RHEA:15053]

Sub-pathway: N(2)-formyl-N(1)-(5-phospho-D-ribosyl)glycinamide from N(1)-(5-phospho-D-ribosyl)glycinamide (formate route)
Step 1 of 1: phosphoribosylglycinamide formyltransferase 2 (EC 6.3.1.21). Genes: purT (VDA_002028, D0YVU7)
  N(1)-(5-phospho-beta-D-ribosyl)glycinamide + formate + ATP = N(2)-formyl-N(1)-(5-phospho-beta-D-ribosyl)glycinamide + ADP + phosphate + H(+) [RHEA:24829]

Sub-pathway: 5-amino-1-(5-phospho-D-ribosyl)imidazole from N(2)-formyl-N(1)-(5-phospho-D-ribosyl)glycinamide
Step 1 of 2: phosphoribosylformylglycinamidine synthase (EC 6.3.5.3). Genes: purL (VDA_002685, D0YZH2)
  N(2)-formyl-N(1)-(5-phospho-beta-D-ribosyl)glycinamide + L-glutamine + ATP + H2O = 2-formamido-N(1)-(5-O-phospho-beta-D-ribosyl)acetamidine + L-glutamate + ADP + phosphate + H(+) [RHEA:17129]
Step 2 of 2: phosphoribosylformylglycinamidine cyclo-ligase (EC 6.3.3.1). Genes: purM (VDA_001404, D0YWD4)
  2-formamido-N(1)-(5-O-phospho-beta-D-ribosyl)acetamidine + ATP = 5-amino-1-(5-phospho-beta-D-ribosyl)imidazole + ADP + phosphate + H(+) [RHEA:23032]

Sub-pathway: 5-amino-1-(5-phospho-D-ribosyl)imidazole-4-carboxylate from 5-amino-1-(5-phospho-D-ribosyl)imidazole (N5-CAIR route)
Step 1 of 2: 5-(carboxyamino)imidazole ribonucleotide synthase (EC 6.3.4.18). Genes: purK (VDA_003199, D0Z0Y5)
  5-amino-1-(5-phospho-beta-D-ribosyl)imidazole + hydrogencarbonate + ATP = 5-carboxyamino-1-(5-phospho-D-ribosyl)imidazole + ADP + phosphate + 2 H(+) [RHEA:19317]
Step 2 of 2: 5-(carboxyamino)imidazole ribonucleotide mutase (EC 5.4.99.18). Genes: purE (VDA_003198, D0Z0Y4)
  5-carboxyamino-1-(5-phospho-D-ribosyl)imidazole + H(+) = 5-amino-1-(5-phospho-D-ribosyl)imidazole-4-carboxylate [RHEA:13193]

Sub-pathway: 5-amino-1-(5-phospho-D-ribosyl)imidazole-4-carboxamide from 5-amino-1-(5-phospho-D-ribosyl)imidazole-4-carboxylate
Step 1 of 2: phosphoribosylaminoimidazolesuccinocarboxamide synthase (EC 6.3.2.6). Genes: purC (VDA_002361, D0YYJ8)
  5-amino-1-(5-phospho-D-ribosyl)imidazole-4-carboxylate + L-aspartate + ATP = (2S)-2-[5-amino-1-(5-phospho-beta-D-ribosyl)imidazole-4-carboxamido]succinate + ADP + phosphate + 2 H(+) [RHEA:22628]
Step 2 of 2: adenylosuccinate lyase (EC 4.3.2.2). Genes: VDA_001642 (D0YXA2)
  N(6)-(1,2-dicarboxyethyl)-AMP = fumarate + AMP [RHEA:16853]
  (2S)-2-[5-amino-1-(5-phospho-beta-D-ribosyl)imidazole-4-carboxamido]succinate = 5-amino-1-(5-phospho-beta-D-ribosyl)imidazole-4-carboxamide + fumarate [RHEA:23920]

Sub-pathway: formate from 10-formyl-5,6,7,8-tetrahydrofolate
Step 1 of 1: formyltetrahydrofolate deformylase (EC 3.5.1.10). Genes: purU (VDA_002487, D0YYX4)
  (6R)-10-formyltetrahydrofolate + H2O = (6S)-5,6,7,8-tetrahydrofolate + formate + H(+) [RHEA:19833]

Pathway: IMP biosynthesis via de novo pathway (purine metabolism) in Photobacterium damselae subsp. damselae CIP 102761.
